glycine biosynthesis II in Scytosiphon promiscuus
Subsystem of 16bestgem Scytosiphon promiscuus MALE, a genome-scale metabolic model of Scytosiphon promiscuus. It holds 3 reactions and 12 genes.

1. glycine dehydrogenase (decarboxylating)
   glycine + a [glycine-cleavage complex H protein] N6-[(R)-lipoyl]-L-lysine + H+ <=> a [glycine-cleavage complex H protein] N6-aminomethyldihydrolipoyl-L-lysine + CO2  (cytosol)
   Genes: (S_promiscuus_M_contig40_12842_1) or (S_promiscuus_M_contig4_12465_1) or (S_promiscuus_M_contig13_2303_1) or (S_promiscuus_M_contig29_8447_1) or (S_promiscuus_M_contig36_11176_1)

2. S-aminomethyldihydrolipoylprotein:(6S)-tetrahydrofolate aminomethyltransferase (ammonia-forming)
   a [glycine-cleavage complex H protein] N6-aminomethyldihydrolipoyl-L-lysine + a tetrahydrofolate <=> a [glycine-cleavage complex H protein] N6-dihydrolipoyl-L-lysine + a 5,10-methylenetetrahydrofolate + ammonium  (cytosol)
   Genes: (S_promiscuus_M_contig2_5636_1) or (S_promiscuus_M_contig24_7006_1) or (S_promiscuus_M_contig44_13462_1) or (S_promiscuus_M_contig5_14453_1)

3. RXN-8629
   a [glycine-cleavage complex H protein] N6-dihydrolipoyl-L-lysine + NAD+ <=> a [glycine-cleavage complex H protein] N6-[(R)-lipoyl]-L-lysine + NADH + H+  (cytosol)
   Genes: (S_promiscuus_M_contig13_2303_1) or (S_promiscuus_M_contig38_11512_1) or (S_promiscuus_M_contig5_14833_1) or (S_promiscuus_M_contig52_15265_1)

Genes: S_promiscuus_M_contig40_12842_1, S_promiscuus_M_contig4_12465_1, S_promiscuus_M_contig13_2303_1, S_promiscuus_M_contig29_8447_1, S_promiscuus_M_contig36_11176_1, S_promiscuus_M_contig2_5636_1, S_promiscuus_M_contig24_7006_1, S_promiscuus_M_contig44_13462_1, S_promiscuus_M_contig5_14453_1, S_promiscuus_M_contig38_11512_1, S_promiscuus_M_contig5_14833_1, S_promiscuus_M_contig52_15265_1